Polypeptide chain elongation in Porphyromonas somerae

Class: Protein biosynthesis. Proteins placed by automatic annotation (unreviewed entries).

Other members. Genes: efp (HMPREF3185_00188, A0A134BEF1)
